methylerythritol phosphate pathway II

Organism: Phyllostachys edulis
Source: MosobambooCyc enzyme list, placed on PMN pathways by enzyme name (computationally predicted pathway/genome database)

Identifier: PWY-7560
Synonyms: nonmevalonate isopentenyl diphosphate biosynthesis; methylerythritol phosphate degradation; MEP degradation; deoxyxylulose phosphate pathway; DOXP pathway; Rohmer pathway; isopentenyl diphosphate biosynthesis -- mevalonate-independent; nonmevalonate isoprenoid pathway; MEP pathway
Pathway class: Methylerythritol Phosphate Pathways
Linked pathways: pyruvate -> Glycolysis; D-glyceraldehyde 3-phosphate -> Glycolysis; 3-methylbut-3-en-1-yl diphosphate -> geranyl diphosphate biosynthesis -> Polyprenyl Biosynthesis
Evidence in the reference record: computational

Summary (from the reference record of this pathway):
General Background The biosynthesis of isopentenyl diphosphate (IPP) can occur via two distinct routes: the mevalonate pathway I (MVA pathway) and the methylerythritol phosphate pathway I (MEP pathway, this pathway) [PMID 11078528]. In the former, IPP is synthesized from the condensation of three acetyl-CoA molecules; in the MEP pathway IPP is synthesized via the condensation of pyruvate and D-glyceraldehyde 3-phosphate. For many years, the MVA pathway was considered to be the sole source of IPP in all living organisms. However, several inconsistencies led to the discovery of the MEP pathway in bacteria and plants. In plants the MVA pathway is located in the cytosol whilst the MEP pathway is found in plastids. The MEP pathway is present in most eubacteria, unicellular green algae, the chloroplasts of phototrophic organisms and some unicellular eukaryotes related to photosynthetic phyla, such as the Plasmodium parasites [PMID 15473867]. About This Pathway Isopentenyl diphosphate (IPP) and its isomer dimethylallyl diphosphate (DMAPP) are the fundamental units in isoprenoid biosynthesis. Both are produced from D-glyceraldehyde 3-phosphate and pyruvate via this pathway. D-glyceraldehyde-3-phosphate and pyruvate are initially combined to yield 1-deoxy-D-xylulose 5-phosphate (DOXP). DOXP is then rearranged and reduced to generate the pathway's namesake compound, 2-C-methyl-D-erythritol 4-phosphate (MEP). Interestingly, two rather different enzymes, that share no sequence homology, are able to catalyze this reaction - the DXR enzymes, and the DRL (DXR-like) enzymes [PMID 20660776]. In the third reaction MEP is converted into 4-(cytidine 5'-diphospho)-2-C-methyl-D-erythritol, which is subsequently phosphorylated at the 2 position hydroxy group, yielding 2-phospho-4-(cytidine 5'-diphospho)-2-C-methyl-D-erythritol. This product is then converted into 2-C-methyl-D-erythritol-2,4-cyclodiphosphate. Subsequently, it is reduced to generate 1-hydroxy-2-methyl-2-(E)-butenyl 4-diphosphate [PMID 12198182]. This diphosphate compound is converted by a single enzyme into a 5-6:1 ratio of IPP and DMAPP in the final step. In Escherichia coli this ratio is subsequently adjusted to 3:7 by isopentenyl diphosphate isomerase. IPP and DMAPP serve as the basic building blocks of polyisoprenoid biosynthesis. The difference between this pathway variant and the bacterial variant described in methylerythritol phosphate pathway I is the conversion of 1-hydroxy-2-methyl-2-(E)-butenyl 4-diphosphate to 2-C-methyl-D-erythritol-2,4-cyclodiphosphate. In this variant, that enzyme utilizes ferredoxin as the electron donor (EC 1.17.7.1, (E)-4-hydroxy-3-methylbut-2-enyl-diphosphate synthase (ferredoxin)), while in the other variant the enzyme utilizes flavodoxin (EC-1.17.7.b). This pathway, which is not present in humans, is involved in production of phosphate-containing antigens recognized by γ-δ T lymphocytes [PMID 11675382].

Steps:
1. H+ + pyruvate + D-glyceraldehyde 3-phosphate => 1-deoxy-D-xylulose 5-phosphate + CO2 (EC 2.2.1.7; DXS-RXN)
   enzyme: 1-deoxy-D-xylulose-5-phosphate synthase, encoded by PH02Gene18228, PH02Gene40786, PH02Gene12161, PH02Gene46659, PH02Gene32770, PH02Gene43683, PH02Gene26517, PH02Gene29284, PH02Gene12846, PH02Gene22727
2. 1-deoxy-D-xylulose 5-phosphate + NADPH + H+ => 2-C-methyl-D-erythritol 4-phosphate + NADP+ (EC 1.1.1.267; DXPREDISOM-RXN)
   enzyme: 1-deoxy-D-xylulose 5-phosphate reductoisomerase, encoded by PH02Gene27589, PH02Gene46659, PH02Gene32770, PH02Gene43683, PH02Gene28181, PH02Gene19646
3. H+ + 2-C-methyl-D-erythritol 4-phosphate + CTP => 4-(cytidine 5'-diphospho)-2-C-methyl-D-erythritol + diphosphate (EC 2.7.7.60; 2.7.7.60-RXN)
   enzyme: 2-C-methyl-D-erythritol 4-phosphate cytidylyltransferase, encoded by PH02Gene10723, PH02Gene07905, PH02Gene45370
4. 4-(cytidine 5'-diphospho)-2-C-methyl-D-erythritol + ATP => H+ + 2-phospho-4-(cytidine 5'-diphospho)-2-C-methyl-D-erythritol + ADP (EC 2.7.1.148; 2.7.1.148-RXN)
   enzyme: 4-(cytidine 5'-diphospho)-2-C-methyl-D-erythritol kinase, encoded by PH02Gene28858
5. 2-phospho-4-(cytidine 5'-diphospho)-2-C-methyl-D-erythritol => 2-C-methyl-D-erythritol-2,4-cyclodiphosphate + CMP (EC 4.6.1.12; RXN0-302)
   enzyme: 2-C-methyl-D-erythritol 2,4-cyclodiphosphate synthase, encoded by PH02Gene01477, PH02Gene03350, PH02Gene06053
6. 2-C-methyl-D-erythritol-2,4-cyclodiphosphate + 2 reduced ferredoxin [iron-sulfur] cluster + H+ => (E)-4-hydroxy-3-methylbut-2-en-1-yl diphosphate + 2 oxidized ferredoxin [iron-sulfur] cluster + H2O (EC 1.17.7.1; RXN0-882)
   enzyme: 4-hydroxy-3-methylbut-2-en-1-yl diphosphate synthase, encoded by PH02Gene16759, PH02Gene14026, PH02Gene28094
7. (E)-4-hydroxy-3-methylbut-2-en-1-yl diphosphate + 2 reduced ferredoxin [iron-sulfur] cluster + 2 H+ => 3-methylbut-3-en-1-yl diphosphate + 2 oxidized ferredoxin [iron-sulfur] cluster + H2O (EC 1.17.7.4; ISPH2-RXN)
   enzyme: isopentenyl-diphosphate:NAD(P)+ oxidoreductase, encoded by PH02Gene06218, PH02Gene40431
8. 3-methylbut-3-en-1-yl diphosphate <=> prenyl diphosphate (EC 5.3.3.2; IPPISOM-RXN)
   enzyme: isopentenyl-diphosphate Delta-isomerase, encoded by PH02Gene21227, PH02Gene49524, PH02Gene08685, PH02Gene44781, PH02Gene41614
9. (E)-4-hydroxy-3-methylbut-2-en-1-yl diphosphate + 2 reduced ferredoxin [iron-sulfur] cluster + 2 H+ => prenyl diphosphate + 2 oxidized ferredoxin [iron-sulfur] cluster + H2O (EC 1.17.7.4; RXN0-884)
   enzyme: dimethylallyl-diphosphate:NAD(P)+ oxidoreductase, encoded by PH02Gene06218, PH02Gene40431
   follows step 6

Genes (30): PH02Gene18228, PH02Gene40786, PH02Gene12161, PH02Gene46659, PH02Gene32770, PH02Gene43683, PH02Gene26517, PH02Gene29284, PH02Gene12846, PH02Gene22727, PH02Gene27589, PH02Gene28181, PH02Gene19646, PH02Gene10723, PH02Gene07905, PH02Gene45370, PH02Gene28858, PH02Gene01477, PH02Gene03350, PH02Gene06053, PH02Gene16759, PH02Gene14026, PH02Gene28094, PH02Gene06218, PH02Gene40431, PH02Gene21227, PH02Gene49524, PH02Gene08685, PH02Gene44781, PH02Gene41614
